A KEGG organism pathway
Organism: Isoalcanivorax pacificus (Prokaryotes > Bacteria > other Gammaproteobacteria > Isoalcanivorax)
Projected from a reference pathway through KEGG orthologs, so not all of it need apply to this organism.

Genes:
- S7S_02940: preprotein translocase subunit SecY [K03076]
- S7S_02775: preprotein translocase subunit SecE [K03073]
- secG (S7S_16505): preprotein translocase subunit SecG [K03075]
- S7S_03585: preprotein translocase subunit SecD [K03072]
- S7S_03590: preprotein translocase subunit SecF [K03074]
- S7S_01940: bifunctional preprotein translocase subunit SecD/SecF [K12257]
- S7S_03580: preprotein translocase subunit YajC [K03210]
- S7S_18560: hypothetical protein [K03217]
- S7S_04860: protein translocase subunit secA [K03070; EC 7.4.2.8]
- S7S_01490: protein-export protein secB [K03071]
- S7S_04190: signal recognition particle protein Ffh [K03106; EC 3.6.5.4]
- S7S_00665: cell division transporter substrate-binding protein FtsY [K03110]
- S7S_01235: arsenical pump-driving ATPase [K01551; EC 7.3.2.7, 7.3.-.-]
- S7S_01615: sec-independent protein translocase protein tatA/E [K03116]
- S7S_01610: twin arginine-targeting protein translocase TatB [K03117]
- S7S_01605: Sec-independent periplasmic protein translocator TatC [K03118]
- S7S_12410: signal peptidase I [K03100; EC 3.4.21.89]
- S7S_00325: lipoprotein signal peptidase [K03101; EC 3.4.23.36]
- S7S_03210: lipoprotein signal peptidase 2 [K03101; EC 3.4.23.36]

The pathway described above: Protein export - Isoalcanivorax pacificus
KEGG pathway apac03060
Class: Genetic Information Processing > Folding, sorting and degradation

The protein export is the active transport of proteins from the cytoplasm to the exterior of the cell, or to the periplasmic compartment in Gram-negative bacteria. The sec dependent pathway is the general protein export system that transports newly synthesized proteins into or across the cell membrane. The translocation channel is formed from a conserved trimeric membrane protein complex, called the Sec61/SecY complex. The twin-arginine translocation (Tat) pathway is another protein transport system that transports folded proteins in bacteria, archaea, and chloroplasts. Many Tat systems comprise three functionally different membrane proteins, TatA, TatB, and TatC, but TatA and TatE seem to have overlapping functions, with TatA having by far the more important role.
